Organism: Tepidanaerobacter acetatoxydans Re1, genome GCF_000213235.1 (Clostridia); 5 of 8 orthologous groups of one pathway present.

- Pgl, 6-phosphogluconolactonase (COG0363; EC 3.1.1.31): TEPRE1_RS02335 (WP_013777588.1, 244 aa), TEPRE1_RS08405 (WP_013778739.1, 253 aa)
  6-phospho-D-glucono-1,5-lactone + H2O = 6-phospho-D-gluconate + H(+)
- Gnd, 6-phosphogluconate dehydrogenase (COG0362; EC 1.1.1.44): TEPRE1_RS08730 (WP_013778805.1, 470 aa)
  6-phospho-D-gluconate + NADP(+) = D-ribulose 5-phosphate + CO2 + NADPH
- Rpe, Ribulose-5-phosphate 3-epimerase (COG0036; EC 5.1.3.1): TEPRE1_RS07315 (WP_013778530.1, 216 aa)
  D-ribulose 5-phosphate = D-xylulose 5-phosphate
- RpiB, Ribose 5-phosphate isomerase B (COG0698; EC 5.3.1.6): TEPRE1_RS10505 (WP_013779155.1, 147 aa), TEPRE1_RS11060 (WP_013779259.1, 154 aa)
  aldehydo-D-ribose 5-phosphate = D-ribulose 5-phosphate
- TalB, Transaldolase (COG0176; EC 2.2.1.2): TEPRE1_RS04915 (WP_013778058.1, 215 aa)
  D-sedoheptulose 7-phosphate + D-glyceraldehyde 3-phosphate = D-erythrose 4-phosphate + beta-D-fructose 6-phosphate
Not found in this genome: Zwf (COG0364), RpiA (COG0120), TktA (COG0021)

Pathway or system: Pentose phosphate pathway.
